GDP-L-fucose biosynthesis via de novo pathway in Longilinea arvoryzae

Class: Nucleotide-sugar biosynthesis. Proteins placed by automatic annotation (unreviewed entries).

Sub-pathway: GDP-L-fucose from GDP-alpha-D-mannose
Step 2 of 2: GDP-L-fucose synthase (EC 1.1.1.271). Genes: fcl (LARV_01524, A0A0S7BEA3)
  GDP-beta-L-fucose + NADP(+) = GDP-4-dehydro-alpha-D-rhamnose + NADPH + H(+) [RHEA:18885]
